# Phenylalanine, tyrosine and tryptophan biosynthesis - Acidilobus sp. 7A
KEGG pathway acia00400
Organism: Acidilobus sp. 7A (Prokaryotes > Archaea > Thermoproteota > Acidilobus)
Projected from a reference pathway through KEGG orthologs, so not all of it need apply to this organism.
Class: Metabolism > Amino acid metabolism

Reactions:
* Phenylpyruvate <=> L-Phenylalanine. L-Phenylalanine + 2-Oxoglutarate <=> Phenylpyruvate + L-Glutamate (R00694, EC 2.6.1.1). Catalysed by aspartate aminotransferase: SE86_03705, SE86_05655.
* 3-(4-Hydroxyphenyl)pyruvate <=> L-Tyrosine. L-Tyrosine + 2-Oxoglutarate <=> 3-(4-Hydroxyphenyl)pyruvate + L-Glutamate (R00734, EC 2.6.1.1). Catalysed by aspartate aminotransferase: SE86_03705, SE86_05655.

Compounds on the reference map, across all species:
Phosphoenolpyruvate; L-Tryptophan; L-Phenylalanine; L-Tyrosine; Anthranilate; 5-Phospho-alpha-D-ribose 1-diphosphate; Phenylpyruvate; 3,4-Dihydroxybenzoate; Chorismate; Prephenate; D-Erythrose 4-phosphate; Quinate; D-Fructose 1,6-bisphosphate; L-Aspartate 4-semialdehyde; Indole; Shikimate; 3-Hydroxybenzoate; L-Arogenate; 3-Dehydroquinate; D-Fructose 1-phosphate; 3-(4-Hydroxyphenyl)pyruvate; 5-O-(1-Carboxyvinyl)-3-phosphoshikimate; 1-(2-Carboxyphenylamino)-1-deoxy-D-ribulose 5-phosphate; 3-Dehydroshikimate; Shikimate 3-phosphate; Indoleglycerol phosphate; N-(5-Phospho-D-ribosyl)anthranilate; 2-Dehydro-3-deoxy-D-arabino-heptonate 7-phosphate; 6-Deoxy-5-ketofructose 1-phosphate; 2-Amino-3,7-dideoxy-D-threo-hept-6-ulosonic acid; L-Homophenylalanine; 2-Oxo-4-phenylbutyric acid; 2-Benzylmalic acid; 3-Benzylmalic acid; (4R,5R)-4,5-Dihydroxycyclohexa-1(6),2-diene-1-carboxylate

Related pathways:
* Glycolysis / Gluconeogenesis; Pentose phosphate pathway; Ubiquinone and other terpenoid-quinone biosynthesis; Tyrosine metabolism; Tryptophan metabolism; Carbon fixation by Calvin cycle; Folate biosynthesis
